Biotin biosynthesis in Streptomyces cadmiisoli

Class: Cofactor biosynthesis. Proteins placed by automatic annotation (unreviewed entries).

Sub-pathway: 7,8-diaminononanoate from 8-amino-7-oxononanoate (SAM route)
Step 1 of 1: adenosylmethionine--8-amino-7-oxononanoate transaminase (EC 2.6.1.62). Genes: bioA (DN051_32780, A0A2Z4J6J3)
  (8S)-8-amino-7-oxononanoate + S-adenosyl-L-methionine = S-adenosyl-4-methylsulfanyl-2-oxobutanoate + (7R,8S)-7,8-diammoniononanoate [RHEA:16861]

Sub-pathway: biotin from 7,8-diaminononanoate
Step 1 of 2: dethiobiotin synthase (EC 6.3.3.3). Genes: bioD (DN051_32775, A0A2Z4J6U7)
  (7R,8S)-7,8-diammoniononanoate + CO2 + ATP = (4R,5S)-dethiobiotin + ADP + phosphate + 3 H(+) [RHEA:15805]
Step 2 of 2: biotin synthase (EC 2.8.1.6). Genes: bioB (DN051_32785, A0A2Z4J8Y4)
  (4R,5S)-dethiobiotin + (sulfur carrier)-SH + 2 reduced [2Fe-2S]-[ferredoxin] + 2 S-adenosyl-L-methionine = (sulfur carrier)-H + biotin + 2 5'-deoxyadenosine + 2 L-methionine + 2 oxidized [2Fe-2S]-[ferredoxin] [RHEA:22060]
